# Cyanoamino acid metabolism - Flammeovirga yaeyamensis
KEGG pathway fya00460
Organism: Flammeovirga yaeyamensis (Prokaryotes > Bacteria > Bacteroidota > Flammeovirga)
The steps and any description are KEGG's general ones. This genome's genes are matched to them by orthology.
Class: Metabolism > Metabolism of other amino acids

Reactions:
L-Asparagine => L-Aspartate. L-Asparagine + H2O <=> L-Aspartate + Ammonia (R00485, EC 3.5.1.1). Catalysed by L-asparaginase: KMW28_05840; L-asparaginase / beta-aspartyl-peptidase: KMW28_24930.
3-Cyano-L-alanine => gamma-Glutamyl-beta-cyanoalanine. 3-Cyano-L-alanine + L-Glutamate <=> gamma-Glutamyl-beta-cyanoalanine + H2O (R03970, EC 2.3.2.2). Catalysed by gamma-glutamyltranspeptidase / glutathione hydrolase: ggt (KMW28_00895), ggt (KMW28_12280).
3-Aminopropiononitrile => gamma-Glutamyl-beta-aminopropiononitrile. 3-Aminopropiononitrile + L-Glutamate <=> gamma-Glutamyl-beta-aminopropiononitrile + H2O (R03971, EC 2.3.2.2). Catalysed by gamma-glutamyltranspeptidase / glutathione hydrolase: ggt.
Dhurrin => (S)-4-Hydroxymandelonitrile. Dhurrin + H2O <=> (S)-4-Hydroxymandelonitrile + beta-D-Glucose (R10035, EC 3.2.1.21). Catalysed by beta-glucosidase: KMW28_03920, KMW28_04805, KMW28_05140, bglX (KMW28_06405), bglX (KMW28_06410), KMW28_06670, KMW28_15350, bglX (KMW28_15945), KMW28_21435, KMW28_22175, KMW28_23295, KMW28_23620, KMW28_23675, KMW28_24965, KMW28_25400, KMW28_25415, KMW28_25645, KMW28_25655, KMW28_25670, KMW28_26455, KMW28_28220.
Glycine <=> L-Serine. 5,10-Methylenetetrahydrofolate + Glycine + H2O <=> Tetrahydrofolate + L-Serine (R00945, EC 2.1.2.1). Catalysed by glycine hydroxymethyltransferase: KMW28_20280.
Prunasin => Mandelonitrile. Prunasin + H2O <=> Mandelonitrile + D-Glucose (R02558, EC 3.2.1.21). Catalysed by beta-glucosidase: KMW28_03920, KMW28_04805, KMW28_05140, bglX, KMW28_06670, KMW28_15350, KMW28_21435, KMW28_22175, KMW28_23295, KMW28_23620, KMW28_23675, KMW28_24965, KMW28_25400, KMW28_25415, KMW28_25645, KMW28_25655, KMW28_25670, KMW28_26455, KMW28_28220.
Amygdalin => Prunasin. Prunasin + D-Glucose <=> Amygdalin + H2O (R02985, EC 3.2.1.21). Catalysed by beta-glucosidase: KMW28_03920, KMW28_04805, KMW28_05140, bglX, KMW28_06670, KMW28_15350, KMW28_21435, KMW28_22175, KMW28_23295, KMW28_23620, KMW28_23675, KMW28_24965, KMW28_25400, KMW28_25415, KMW28_25645, KMW28_25655, KMW28_25670, KMW28_26455, KMW28_28220.
Lotaustralin => (2R)-2-Hydroxy-2-methylbutanenitrile. Lotaustralin + H2O <=> (2R)-2-Hydroxy-2-methylbutanenitrile + beta-D-Glucose (R10039, EC 3.2.1.21). Catalysed by beta-glucosidase: KMW28_03920, KMW28_04805, KMW28_05140, bglX, KMW28_06670, KMW28_15350, KMW28_21435, KMW28_22175, KMW28_23295, KMW28_23620, KMW28_23675, KMW28_24965, KMW28_25400, KMW28_25415, KMW28_25645, KMW28_25655, KMW28_25670, KMW28_26455, KMW28_28220.
Linamarin => Acetone cyanohydrin. Linamarin + H2O <=> Acetone cyanohydrin + beta-D-Glucose (R10040, EC 3.2.1.21). Catalysed by beta-glucosidase: KMW28_03920, KMW28_04805, KMW28_05140, bglX, KMW28_06670, KMW28_15350, KMW28_21435, KMW28_22175, KMW28_23295, KMW28_23620, KMW28_23675, KMW28_24965, KMW28_25400, KMW28_25415, KMW28_25645, KMW28_25655, KMW28_25670, KMW28_26455, KMW28_28220.
